Styrene degradation in Kosakonia radicincitans
Subsystem of 283686.18 (emmamglass/ProbioticsAndWomensHealth), a genome-scale metabolic model of Kosakonia radicincitans. It holds 4 reactions and 9 genes.
The model file names no subsystems; reactions are grouped by the subsystem or pathway that their identifiers have in BiGG, VMH, KEGG or MetaCyc, so a group may be only a fragment of its pathway.
Gene identifiers with a prefix, such as krd:A3780_03625, appear to be sequence matches in KEGG and can belong to other species.

1. 2-phenylacetamide hydro-lyase (nitrile-forming), EC 4.2.1.84
   Benzyl cyanide + H2O ⇌ 2-Phenylacetamide  (cytosol)
   Genes: krd:A3780_03625 or psee:FRP1_06440 or krd:A3780_03620

2. Nitrile hydratase, EC 4.2.1.84
   Vinyl cyanide + H2O ⇌ Acrylamide  (cytosol)
   Genes: krd:A3780_03625 or psee:FRP1_06440 or krd:A3780_03620

3. Acrylamidase, EC 3.5.1.4
   Acrylamide + H2O → Acrylate + NH3  (cytosol)
   Genes: krd:A3780_03615 or krd:A3780_10750 or lxl:KDY119_03100 or lagg:B0E33_10030 or krd:A3780_16595

4. rxn03704, EC 1.13.11.2
   3-Vinylcatechol + O2 → 2-Hydroxy-6-oxoocta-2,4,7-trienoate + H+  (cytosol)
   Genes: bco:Bcell_1320